Organism: Eragrostis curvula
Source: MapMan bin assignment (PLAZA 5.0)

Reduction-based strategy (1):
EJB05_37734

Iron (96):
EJB05_42961, EJB05_03584, EJB05_37544, EJB05_30135, EJB05_42245, EJB05_40128, EJB05_22387, EJB05_30126, EJB05_41663, EJB05_05266, EJB05_44701, EJB05_00015, EJB05_05256, EJB05_02286, EJB05_44699, EJB05_35812, EJB05_20550, EJB05_52146, EJB05_37384, EJB05_54525, EJB05_37528, EJB05_29465, EJB05_20553, EJB05_06411, EJB05_23526,
EJB05_53488, EJB05_43151, EJB05_20551, EJB05_34660, EJB05_11073, EJB05_44705, EJB05_17947, EJB05_38527, EJB05_01354, EJB05_30075, EJB05_05255, EJB05_19445, EJB05_17946, EJB05_10429, EJB05_20653, EJB05_06331, EJB05_52722, EJB05_30042, EJB05_36583, EJB05_53489, EJB05_26806, EJB05_39201, EJB05_10428, EJB05_38528, EJB05_25478,
EJB05_15091, EJB05_26905, EJB05_37409, EJB05_07410, EJB05_02272, EJB05_21807, EJB05_21270, EJB05_44691, EJB05_37385, EJB05_55247, EJB05_12100, EJB05_38646, EJB05_07526, EJB05_34661, EJB05_37497, EJB05_42931, EJB05_04776, EJB05_25484, EJB05_37508, EJB05_58031, EJB05_05247, EJB05_38648, EJB05_37408, EJB05_44708, EJB05_37526,
EJB05_32804, EJB05_54756, EJB05_09154, EJB05_39220, EJB05_21818, EJB05_18643, EJB05_13131, EJB05_18766, EJB05_05258, EJB05_05259, EJB05_12082, EJB05_38529, EJB05_09893, EJB05_41253, EJB05_52543, EJB05_41255, EJB05_17993, EJB05_20678, EJB05_00091, EJB05_17369, EJB05_38639

Copper (7):
EJB05_13131, EJB05_18766, EJB05_21466, EJB05_25280, EJB05_28185, EJB05_35473, EJB05_52756

MapMan bin: Nutrient uptake > metal homeostasis
Identifier: 25.4
Parent bin: Nutrient uptake
Child terms with annotated genes: Nutrient uptake > metal homeostasis > reduction-based strategy uptake (1); Nutrient uptake > metal homeostasis > iron (96); Nutrient uptake > metal homeostasis > copper (7)
